Organism: Adhaeribacter aerolatus. Proteins placed by automatic annotation (unreviewed entries).

Sub-pathway: L-valine from pyruvate
Step 1 of 4: acetolactate synthase (EC 2.2.1.6). Genes: ilvH (AAE02nite_47500, A0A512B529), ilvB (AAE02nite_47510, A0A512B5N6)
  2 pyruvate + H(+) = (2S)-2-acetolactate + CO2 [RHEA:25249]
Step 3 of 4: dihydroxy-acid dehydratase (EC 4.2.1.9). Genes: ilvD (AAE02nite_47520, A0A512B550)
  (2R)-2,3-dihydroxy-3-methylbutanoate = 3-methyl-2-oxobutanoate + H2O [RHEA:24809]
  (2R,3R)-2,3-dihydroxy-3-methylpentanoate = (S)-3-methyl-2-oxopentanoate + H2O [RHEA:27694]
Step 4 of 4: branched-chain-amino-acid transaminase (EC 2.6.1.42). Genes: AAE02nite_03840 (A0A512ASQ5)
  L-leucine + 2-oxoglutarate = 4-methyl-2-oxopentanoate + L-glutamate [RHEA:18321]
  L-valine + 2-oxoglutarate = 3-methyl-2-oxobutanoate + L-glutamate [RHEA:24813]
  L-isoleucine + 2-oxoglutarate = (S)-3-methyl-2-oxopentanoate + L-glutamate [RHEA:24801]

Not placed at a step:
Other members. Genes: AAE02nite_47490 (A0A512B527)

Pathway: L-valine biosynthesis (amino-acid biosynthesis) in Adhaeribacter aerolatus.
